One subsystem of Gemmobacter-aquarius (paromita98/RECONSTRUCTION-OF-GENOME-SCALE-METABOLIC-MODEL), a genome-scale metabolic model of Paragemmobacter aquarius: 6 reactions and 4 genes.

reaction | equation | compartment | EC | gene rule | PMID
N6-(1,2-dicarboxyethyl)AMP AMP-lyase (fumarate-forming) | Adenylosuccinate <-> AMP + Fumarate | cytosol | 4.3.2.2 | NZ_CP028918_1_2286987_2288276 | -
1-(5'-Phosphoribosyl)-5-amino-4-(N-succinocarboxamide)-imidazole AMP-lyase | SAICAR <-> H+ + Fumarate + AICAR | cytosol | 4.3.2.2 | NZ_CP028918_1_2286987_2288276 | -
10-Formyltetrahydrofolate:5'-phosphoribosyl-5-amino-4-imidazolecarboxamide formyltransferase | 10-Formyltetrahydrofolate + AICAR <-> Tetrahydrofolate + FAICAR | cytosol | 2.1.2.3 | NZ_CP028918_1_3429801_3431384 | -
IMP 1,2-hydrolase (decyclizing) | H2O + IMP <-> FAICAR | cytosol | 3.5.4.10 | NZ_CP028918_1_3429801_3431384 | -
NCAIR synthetase and NCAIR mutase | ATP + H2CO3 + AIR -> Phosphate + H+ + ADP + 5'-Phosphoribosyl-4-carboxy-5-aminoimidazole | cytosol | 6.3.4.18 | - | -
1-(5-Phosphoribosyl)-5-amino-4-carboxyimidazole:L-aspartate ligase (ADP-forming) | ATP + L-Aspartate + 5'-Phosphoribosyl-4-carboxy-5-aminoimidazole -> Phosphate + H+ + ADP + SAICAR | cytosol | 6.3.2.6 | NZ_CP028918_1_830506_829571 or NZ_CP028918_1_936548_937270 | -

Subsystem: IMPSYN-HIGH-HCO3